A KEGG organism pathway
Organism: Erwinia sp. E602 (Prokaryotes > Bacteria > Enterobacteria > Erwinia)
Projected from a reference pathway through KEGG orthologs, so not all of it need apply to this organism.

## Reaction sequence 1
(1) Chorismate => Anthranilate. Chorismate + Ammonia <=> Anthranilate + Pyruvate + H2O (R00985, EC 4.1.3.27). Catalysed by anthranilate synthase component I: GKQ23_12860; anthranilate synthase component II: GKQ23_12865. Alternatively: Chorismate + L-Glutamine <=> Anthranilate + Pyruvate + L-Glutamate (R00986, EC 4.1.3.27). Catalysed by anthranilate synthase component I: GKQ23_12860; anthranilate synthase component II: GKQ23_12865.
(2) Anthranilate <=> N-(5-Phospho-D-ribosyl)anthranilate. N-(5-Phospho-D-ribosyl)anthranilate + Diphosphate <=> Anthranilate + 5-Phospho-alpha-D-ribose 1-diphosphate (R01073, EC 2.4.2.18). Catalysed by anthranilate phosphoribosyltransferase: trpD (GKQ23_12870).
(3) N-(5-Phospho-D-ribosyl)anthranilate <=> 1-(2-Carboxyphenylamino)-1-deoxy-D-ribulose 5-phosphate (R03509, EC 5.3.1.24). Catalysed by indole-3-glycerol phosphate synthase / phosphoribosylanthranilate isomerase: trpCF (GKQ23_12875).
(4) 1-(2-Carboxyphenylamino)-1-deoxy-D-ribulose 5-phosphate <=> Indoleglycerol phosphate. 1-(2-Carboxyphenylamino)-1-deoxy-D-ribulose 5-phosphate <=> Indoleglycerol phosphate + CO2 + H2O (R03508, EC 4.1.1.48). Catalysed by indole-3-glycerol phosphate synthase / phosphoribosylanthranilate isomerase: trpCF.
(5) Indoleglycerol phosphate <=> L-Tryptophan. L-Serine + Indoleglycerol phosphate <=> L-Tryptophan + D-Glyceraldehyde 3-phosphate + H2O (R02722, EC 4.2.1.20). Catalysed by tryptophan synthase alpha chain: trpA (GKQ23_12885); tryptophan synthase beta chain: trpB (GKQ23_12880).

## Reaction sequence 2
(1) Chorismate <=> Prephenate (R01715, EC 5.4.99.5). Catalysed by chorismate mutase / prephenate dehydratase: pheA (GKQ23_06290); chorismate mutase / prephenate dehydrogenase: tyrA (GKQ23_06285).
(2) Prephenate => Phenylpyruvate. Prephenate <=> Phenylpyruvate + H2O + CO2 (R01373, EC 4.2.1.51). Catalysed by chorismate mutase / prephenate dehydratase: pheA.
(3) Phenylpyruvate <=> L-Phenylalanine. L-Phenylalanine + 2-Oxoglutarate <=> Phenylpyruvate + L-Glutamate (R00694, EC 2.6.1.1, 2.6.1.57, 2.6.1.9). Catalysed by aspartate aminotransferase: GKQ23_15025; aspartate aminotransferase: GKQ23_16195; histidinol-phosphate aminotransferase: hisC (GKQ23_09175); aromatic-amino-acid transaminase: GKQ23_21900.

## Reaction sequence 3
(1) Chorismate <=> Prephenate. Reaction R01715 (pheA, tyrA), as in step 1 of reaction sequence 2.
(2) Prephenate <=> 3-(4-Hydroxyphenyl)pyruvate. Prephenate + NAD+ <=> 3-(4-Hydroxyphenyl)pyruvate + CO2 + NADH + H+ (R01728, EC 1.3.1.12). Catalysed by chorismate mutase / prephenate dehydrogenase: tyrA.
(3) 3-(4-Hydroxyphenyl)pyruvate <=> L-Tyrosine. L-Tyrosine + 2-Oxoglutarate <=> 3-(4-Hydroxyphenyl)pyruvate + L-Glutamate (R00734, EC 2.6.1.1, 2.6.1.57, 2.6.1.9). Catalysed by aspartate aminotransferase: GKQ23_15025; aspartate aminotransferase: GKQ23_16195; histidinol-phosphate aminotransferase: hisC; aromatic-amino-acid transaminase: GKQ23_21900.

## Reaction sequence 4 (genes listed for only part of it)
(1) Phosphoenolpyruvate + D-Erythrose 4-phosphate => 2-Dehydro-3-deoxy-D-arabino-heptonate 7-phosphate. Phosphoenolpyruvate + D-Erythrose 4-phosphate + H2O <=> 2-Dehydro-3-deoxy-D-arabino-heptonate 7-phosphate + Orthophosphate (R01826, EC 2.5.1.54). Catalysed by 3-deoxy-7-phosphoheptulonate synthase: GKQ23_06280, GKQ23_11130, aroG (GKQ23_17190).
(2) 2-Dehydro-3-deoxy-D-arabino-heptonate 7-phosphate => 3-Dehydroquinate. 2-Dehydro-3-deoxy-D-arabino-heptonate 7-phosphate <=> 3-Dehydroquinate + Orthophosphate (R03083, EC 4.2.3.4). Catalysed by 3-dehydroquinate synthase: aroB (GKQ23_02865).
(3) 3-Dehydroquinate <=> 3-Dehydroshikimate. Reaction R03084. No gene is listed for this step.
(4) 3-Dehydroshikimate <=> Shikimate. Shikimate + NADP+ <=> 3-Dehydroshikimate + NADPH + H+ (R02413, EC 1.1.1.25). Catalysed by shikimate dehydrogenase: aroE (GKQ23_03275), GKQ23_18975.
(5) Shikimate => Shikimate 3-phosphate. ATP + Shikimate <=> ADP + Shikimate 3-phosphate (R02412, EC 2.7.1.71). Catalysed by shikimate kinase: aroK (GKQ23_02860), aroL (GKQ23_18855).
(6) Shikimate 3-phosphate <=> 5-O-(1-Carboxyvinyl)-3-phosphoshikimate. Phosphoenolpyruvate + Shikimate 3-phosphate <=> Orthophosphate + 5-O-(1-Carboxyvinyl)-3-phosphoshikimate (R03460, EC 2.5.1.19). Catalysed by 3-phosphoshikimate 1-carboxyvinyltransferase: aroA (GKQ23_16285).
(7) 5-O-(1-Carboxyvinyl)-3-phosphoshikimate => Chorismate. 5-O-(1-Carboxyvinyl)-3-phosphoshikimate <=> Chorismate + Orthophosphate (R01714, EC 4.2.3.5). Catalysed by chorismate synthase: aroC (GKQ23_07960).

## Further reactions
- Prephenate => L-Arogenate. Oxaloacetate + L-Arogenate <=> L-Aspartate + Prephenate (R01731, EC 2.6.1.57). Catalysed by aromatic-amino-acid transaminase: GKQ23_21900.
- L-Arogenate => L-Phenylalanine. L-Arogenate <=> L-Phenylalanine + H2O + CO2 (R00691, EC 4.2.1.51). Catalysed by chorismate mutase / prephenate dehydratase: pheA.
- Shikimate <=> 3-Dehydroshikimate. Shikimate + PQQ <=> 3-Dehydroshikimate + PQQH2 (R02415, EC 1.1.5.8). Catalysed by quinate dehydrogenase (quinone): GKQ23_02230, GKQ23_07045.
- Indoleglycerol phosphate <=> Indole. Indoleglycerol phosphate <=> Indole + D-Glyceraldehyde 3-phosphate (R02340, EC 4.2.1.20). Catalysed by tryptophan synthase alpha chain: trpA; tryptophan synthase beta chain: trpB.
- Indole => L-Tryptophan. L-Serine + Indole <=> L-Tryptophan + H2O (R00674, EC 4.2.1.20). Catalysed by tryptophan synthase alpha chain: trpA; tryptophan synthase beta chain: trpB.
- Quinate <=> 3-Dehydroquinate. Quinate + PQQ <=> PQQH2 + 3-Dehydroquinate (R01873, EC 1.1.5.8). Catalysed by quinate dehydrogenase (quinone): GKQ23_02230, GKQ23_07045.

This pathway is Phenylalanine, tyrosine and tryptophan biosynthesis - Erwinia sp. E602.
KEGG pathway erwe00400
Class: Metabolism > Amino acid metabolism

## Modules complete in this genome
- Tryptophan biosynthesis, chorismate => tryptophan (M00023)
- Phenylalanine biosynthesis, chorismate => phenylpyruvate => phenylalanine (M00024)
- Tyrosine biosynthesis, chorismate => HPP => tyrosine (M00025)
